A KEGG organism pathway
Organism: Fusarium poae (Eukaryotes > Fungi > Ascomycetes > Sordariomycetes)
Projected from a reference pathway through KEGG orthologs, so not all of it need apply to this organism.

## Reactions
* (3S)-3-Hydroxyadipyl-CoA => 3-Oxoadipyl-CoA. (3S)-3-Hydroxyadipyl-CoA + NAD+ <=> 3-Oxoadipyl-CoA + NADH + H+ (R06941, EC 1.1.1.157). Catalysed by 3-hydroxybutyryl-CoA dehydrogenase: FPOAC1_010554.
* Phenylacetic acid => 2-Hydroxyphenylacetate. Phenylacetic acid + [Reduced NADPH---hemoprotein reductase] + Oxygen <=> 2-Hydroxyphenylacetate + [Oxidized NADPH---hemoprotein reductase] + H2O (R05487, EC 1.14.14.54). Catalysed by phenylacetate 2-hydroxylase: FPOAC1_006144.
* Phenylpyruvate <=> L-Phenylalanine. L-Phenylalanine + 2-Oxoglutarate <=> Phenylpyruvate + L-Glutamate (R00694, EC 2.6.1.1, 2.6.1.5, 2.6.1.57, 2.6.1.9). Catalysed by histidinol-phosphate aminotransferase: FPOAC1_012002; aromatic amino acid aminotransferase I / 2-aminoadipate transaminase: FPOAC1_001382; aspartate aminotransferase, cytoplasmic: FPOAC1_009862, FPOAC1_011905; aspartate aminotransferase, mitochondrial: GOT2 (FPOAC1_009463).
* Phenylpyruvate => 2-Hydroxyphenylacetate. Phenylpyruvate + Oxygen <=> 2-Hydroxyphenylacetate + CO2 (R01372, EC 1.13.11.27). Catalysed by 4-hydroxyphenylpyruvate dioxygenase: FPOAC1_008966.
* 2-Phenylacetamide => Phenylacetic acid. 2-Phenylacetamide + H2O <=> Phenylacetic acid + Ammonia (R02540, EC 3.5.1.4). Catalysed by amidase: FPOAC1_000043, FPOAC1_003422, FPOAC1_004077, FPOAC1_005718, FPOAC1_005782, FPOAC1_006387, FPOAC1_006457, FPOAC1_007152, FPOAC1_011409, FPOAC1_012328, FPOAC1_012346, FPOAC1_013756.
* L-Phenylalanine => 2-Phenylacetamide. L-Phenylalanine + Oxygen <=> 2-Phenylacetamide + CO2 (R00698, EC 1.11.1.21). Catalysed by catalase-peroxidase: FPOAC1_005323, KATG2 (FPOAC1_006287).
* L-Phenylalanine => Phenethylamine. L-Phenylalanine <=> Phenethylamine + CO2 (R00699, EC 4.1.1.28). Catalysed by aromatic-L-amino-acid/L-tryptophan decarboxylase: FPOAC1_008390.
* Phenethylamine <=> Phenylacetaldehyde. Phenethylamine + Oxygen + H2O <=> Phenylacetaldehyde + Ammonia + Hydrogen peroxide (R02613, EC 1.4.3.21, 1.4.3.4). Catalysed by monoamine oxidase: FPOAC1_000829, FPOAC1_008414, FPOAC1_013473, FPOAC1_013491; primary-amine oxidase: FPOAC1_000040, FPOAC1_002401, FPOAC1_002408, FPOAC1_002512, FPOAC1_003763, FPOAC1_005640, FPOAC1_012112, FPOAC1_013341.

The pathway described above: Phenylalanine metabolism - Fusarium poae
KEGG pathway fpoa00360
Class: Metabolism > Amino acid metabolism
